Carbohydrate-active enzymes of one genome, by CAZy family (locus or protein name [GenBank protein]).
Glycoside Hydrolases (GH) in 38 proteins; GlycosylTransferases (GT) in 103 proteins; Carbohydrate Esterases (CE) in 2 proteins; Carbohydrate-Binding Modules (CBM) in 14 proteins

GH3
  N838_17565 (NagZ) [QQO54887.1]
GH5+GH17
  N838_00795 [QQO52128.1]
GH13
  N838_11325 [QQO53862.1]
  N838_01810 [QQO52309.1]
  N838_00805 [QQO52130.1]
  N838_02210 [QQO52376.1]
  N838_16890 (GlgX) [QQO54766.1]
  N838_23485 (MalZ) [QQO55862.1]
  N838_14260 (fragment) [QQO54329.1]
  N838_16965 [QQO54781.1]
  N838_31515 [QQO57206.1]
  N838_18950 [QQO57974.1]
GH23
  N838_00705 [QQO52111.1]
  N838_01095 [QQO52183.1]
  N838_17290 [QQO54837.1]
  N838_17065 [QQO54796.1]
  N838_27515 [QQO58121.1]
  N838_27520 (fragment) [QQO56558.1]
  N838_13560 [QQO57856.1]
GH23+CBM50
  N838_24350 [QQO56012.1]
GH24
  N838_02680 [QQO52445.1]
GH57
  N838_07720 [QQO53270.1]
GH77
  N838_21465 (MalQ) [QQO55532.1]
GH103
  N838_08830 [QQO53446.1]
  N838_02230 (MltB) [QQO52379.1]
  N838_07585 (MltB) [QQO57714.1]
GH108
  N838_31165 [QQO57146.1]
GH119
  N838_05220 [QQO52859.1]
GHnc
  N838_02090 [QQO52356.1]
  N838_06610 [QQO53084.1]
  N838_27165 [QQO56496.1]
  N838_04070 (MltG) [QQO52670.1]
  N838_02225 [QQO52378.1]
GT2
  N838_08950 (fragment) [QQO53466.1]
  N838_01760 [QQO52300.1]
  N838_08595 (fragment) [QQO53410.1]
  N838_08445 [QQO53387.1]
  N838_04955 [QQO52816.1]
  N838_08955 (fragment) [QQO53467.1]
  N838_07020 [QQO53150.1]
  N838_00055 [QQO51999.1]
  N838_01525 [QQO52256.1]
  N838_06555 [QQO53077.1]
  N838_01770 (fragment) [QQO52302.1]
  N838_03565 [QQO52583.1]
  N838_01705 [QQO52289.1]
  N838_22115 [QQO55638.1]
  N838_22120 [QQO55639.1]
  N838_20370 [QQO55349.1]
  N838_18055 [QQO54968.1]
  N838_18140 [QQO54984.1]
  N838_12725 [QQO54084.1]
  N838_23410 [QQO58051.1]
  N838_26455 [QQO56377.1]
  N838_32300 [QQO57335.1]
  N838_08450 (fragment) [QQO57737.1]
  N838_18245 [QQO57949.1]
  N838_21220 [QQO58012.1]
  N838_30245 [QQO56997.1]
  N838_05370 [QQO57675.1]
  N838_05630 (MdoH) [QQO57679.1]
  N838_29770 [QQO56924.1]
GT2+GT2+GTnc
  N838_21105 [QQO55473.1]
GT2+GT4
  N838_08640 [QQO53417.1]
  N838_08435 [QQO53386.1]
  N838_12715 [QQO54082.1]
GT4
  N838_01530 [QQO52257.1]
  N838_02220 [QQO52377.1]
  N838_02585 [QQO52435.1]
  N838_03555 [QQO52581.1]
  N838_11280 [QQO53853.1]
  N838_01755 [QQO52299.1]
  N838_11320 [QQO53861.1]
  N838_11295 [QQO53856.1]
  N838_08940 [QQO53464.1]
  N838_01775 [QQO52303.1]
  N838_01820 [QQO52310.1]
  N838_01765 [QQO52301.1]
  N838_18105 (fragment) [QQO54977.1]
  N838_22600 [QQO55724.1]
  N838_17215 [QQO54823.1]
  N838_24030 [QQO55957.1]
  N838_12745 [QQO54087.1]
  N838_15090 [QQO54473.1]
  N838_21110 [QQO55474.1]
  N838_19600 (fragment) [QQO55225.1]
  N838_20440 [QQO55362.1]
  N838_12205 [QQO54000.1]
  N838_20745 [QQO55415.1]
  N838_18100 [QQO54976.1]
  N838_22390 [QQO55687.1]
  N838_20740 [QQO55414.1]
  N838_18115 (fragment) [QQO54979.1]
  N838_25475 [QQO56212.1]
  N838_32265 [QQO57330.1]
  N838_32245 (fragment) [QQO57326.1]
  N838_01780 [QQO57595.1]
  N838_30080 [QQO56971.1]
  N838_30105 [QQO56975.1]
  N838_16105 [QQO57917.1]
  N838_01825 [QQO57597.1]
  N838_32610 (fragment) [QQO57391.1]
  N838_32755 [QQO57414.1]
  N838_28650 [QQO56745.1]
  N838_24055 [QQO58063.1]
GT5
  N838_06165 (GlgA) [QQO53012.1]
  N838_16880 [QQO54764.1]
  N838_18945 (GlgA) [QQO55111.1]
GT9
  N838_01830 [QQO57598.1]
GT19
  N838_31530 (LpxB) [QQO58193.1]
GT21
  N838_03235 [QQO52532.1]
GT28
  N838_27355 (MurG) [QQO56530.1]
GT30
  N838_12215 [QQO57828.1]
GT35
  N838_03655 [QQO52599.1]
  N838_21395 [QQO58014.1]
  N838_29795 (GlgP) (fragment) [QQO56929.1]
  N838_29800 (fragment) [QQO58160.1]
GT51
  N838_11185 (MrcB) [QQO53839.1]
  N838_32880 (MtgA) [QQO58224.1]
  N838_10165 [QQO57784.1]
GT77
  N838_28745 [QQO56762.1]
GT81
  N838_07700 [QQO53266.1]
GT117
  N838_01460 [QQO52246.1]
GT119
  N838_02235 (RodA) [QQO52380.1]
  N838_27350 (FtsW) [QQO56529.1]
  N838_01985 [QQO52336.1]
GT121
  N838_11305 [QQO53858.1]
  N838_01835 [QQO52311.1]
GTnc
  N838_01735 [QQO52295.1]
  N838_12740 [QQO57840.1]
GTnc+GT4
  N838_29560 [QQO56895.1]
CE1
  N838_21550 [QQO55544.1]
CE11
  N838_27395 [QQO58118.1]
CBM26+GH13
  N838_15690 [QQO57905.1]
CBM48+GH13
  N838_18940 (GlgB) [QQO55110.1]
  N838_17075 (GlgX) [QQO54798.1]
  N838_21475 (GlgB) [QQO55534.1]
CBM50
  N838_04295 [QQO52711.1]
  N838_12350 [QQO54023.1]
  N838_13495 [QQO54208.1]
  N838_16420 [QQO54687.1]
  N838_25140 [QQO56150.1]
  N838_05210 [QQO57671.1]
  N838_05215 [QQO57672.1]
CBM50+CBM50
  N838_29205 [QQO58146.1]
CBM66+CBM66
  N838_25670 [QQO56247.1]

Together, these records describe Thiohalocapsa sp. PB-PSB1.